Tricarboxylic acid cycle in Hyella patelloides LEGE 07179

Class: Carbohydrate metabolism. Proteins placed by automatic annotation (unreviewed entries).

Sub-pathway: oxaloacetate from (S)-malate (quinone route)
Step 1 of 1: malate dehydrogenase (quinone) (EC 1.1.5.4). Genes: mqo (H1P_490015, A0A563VZP2)
  (S)-malate + a quinone = a quinol + oxaloacetate [RHEA:46012]

Sub-pathway: isocitrate from oxaloacetate
Step 1 of 2: citrate synthase (unknown stereospecificity) (EC 2.3.3.16); citrate (Si)-synthase (EC 2.3.3.1). Genes: gltA (H1P_310006, A0A563VUM8)
  oxaloacetate + acetyl-CoA + H2O = citrate + CoA + H(+) [RHEA:16845]
Step 2 of 2: aconitate hydratase (EC 4.2.1.3); 2-methylisocitrate dehydratase (EC 4.2.1.99). Genes: acnB (H1P_500013, A0A563VZJ5)
  citrate = D-threo-isocitrate [RHEA:10336]
  (2S,3R)-3-hydroxybutane-1,2,3-tricarboxylate = 2-methyl-cis-aconitate + H2O [RHEA:17941]
